Thiamine metabolism in Pseudomonas fluorescens UK4
Subsystem of AGORA2 Pseudomonas fluorescens UK4, a genome-scale metabolic model of Pseudomonas fluorescens UK4, version 2.01. It holds 9 reactions and 13 genes.
Reactions are grouped by the subsystem they have in other AGORA2 strains.

reaction | equation | compartment | EC | gene rule | PMID
AHMMPS: 4-amino-5-hydroxymethyl-2-methylpyrimidine synthetase | 5-amino-1-(5-phospho-D-ribosyl)imidazole + H2O → 4-Amino-5-hydroxymethyl-2-methylpyrimidine + glycolaldehyde + 0.5 O2 + phosphate | cytoplasm | - | Pseudomonas_fluorescens_UK4__.RAST.CDS.4105 | -
HMPK1: hydroxymethylpyrimidine kinase (ATP) | 4-Amino-5-hydroxymethyl-2-methylpyrimidine + ATP → 4-Amino-2-methyl-5-phosphomethylpyrimidine + ADP + H+ | cytoplasm | 2.7.1.49 | Pseudomonas_fluorescens_UK4__.RAST.CDS.2694 | -
PMPK: phosphomethylpyrimidine kinase | 4-Amino-2-methyl-5-phosphomethylpyrimidine + ATP → 2-Methyl-4-amino-5-hydroxymethylpyrimidine diphosphate + ADP | cytoplasm | 2.7.4.7 | Pseudomonas_fluorescens_UK4__.RAST.CDS.2694 | -
TMPPP: thiamine-phosphate diphosphorylase | 2-Methyl-4-amino-5-hydroxymethylpyrimidine diphosphate + 4-Methyl-5-(2-phosphoethyl)-thiazole + H+ → Diphosphate + Thiamin monophosphate | cytoplasm | 2.5.1.3 | Pseudomonas_fluorescens_UK4__.RAST.CDS.2695 | -
TMPK: thiamine-phosphate kinase | ATP + Thiamin monophosphate → ADP + Thiamine diphosphate | cytoplasm | 2.7.4.16 | Pseudomonas_fluorescens_UK4__.RAST.CDS.2833 | -
AMPMS2: 4-amino-2-methyl-5-phosphomethylpyrimidine synthetase | 5-amino-1-(5-phospho-D-ribosyl)imidazole + H2O + NAD+ → 4-Amino-2-methyl-5-phosphomethylpyrimidine + 2 Formate + 3 H+ + NADH | cytoplasm | - | - | -
GLYO: Glycine oxidase | Glycine + O2 → Hydrogen peroxide + Iminoglycine | cytoplasm | 1.4.3.19 | Pseudomonas_fluorescens_UK4__.RAST.CDS.2584 or Pseudomonas_fluorescens_UK4__.RAST.CDS.1537 | -
GLYO1: Glycine oxidase | Glycine + H2O + O2 → glyoxylate + Hydrogen peroxide + Ammonium | cytoplasm | 1.4.3.19, 1.4.3.3 | Pseudomonas_fluorescens_UK4__.RAST.CDS.1537 or Pseudomonas_fluorescens_UK4__.RAST.CDS.2584 | -
THZPSN: thiazole phosphate synthesis | ATP + L-cysteine + 1-deoxy-D-xylulose 5-phosphate + L-tyrosine → 4-Hydroxy-benzyl alcohol + 4-Methyl-5-(2-phosphoethyl)-thiazole + L-alanine + AMP + CO2 + H2O + H+ + Diphosphate | cytoplasm | - | (Pseudomonas_fluorescens_UK4__.RAST.CDS.5558 or Pseudomonas_fluorescens_UK4__.RAST.CDS.2047) and unknown gene and Pseudomonas_fluorescens_UK4__.RAST.CDS.3189 and (Pseudomonas_fluorescens_UK4__.RAST.CDS.3804 or Pseudomonas_fluorescens_UK4__.RAST.CDS.3503 or Pseudomonas_fluorescens_UK4__.RAST.CDS.1721) and unknown gene and Pseudomonas_fluorescens_UK4__.RAST.CDS.3188 | -

Genes: Pseudomonas_fluorescens_UK4__.RAST.CDS.4105, Pseudomonas_fluorescens_UK4__.RAST.CDS.2584, Pseudomonas_fluorescens_UK4__.RAST.CDS.1537, Pseudomonas_fluorescens_UK4__.RAST.CDS.2694, Pseudomonas_fluorescens_UK4__.RAST.CDS.5558, Pseudomonas_fluorescens_UK4__.RAST.CDS.2047, Pseudomonas_fluorescens_UK4__.RAST.CDS.3189, Pseudomonas_fluorescens_UK4__.RAST.CDS.3804, Pseudomonas_fluorescens_UK4__.RAST.CDS.3503, Pseudomonas_fluorescens_UK4__.RAST.CDS.1721, Pseudomonas_fluorescens_UK4__.RAST.CDS.3188, Pseudomonas_fluorescens_UK4__.RAST.CDS.2833, Pseudomonas_fluorescens_UK4__.RAST.CDS.2695